MapMan bin: Photosynthesis > photophosphorylation > chlororespiration > non-heme diiron quinol oxidase (PTOX)
Species: Solanum lycopersicum
Database: MapMan bin assignment (MapMan store resource 539)
Identifier: 1.1.8.2
Parent bin: Photosynthesis > photophosphorylation > chlororespiration

Genes assigned to this bin (1):
- PTOX (plastid quinol oxidase)
